# Coenzyme metabolism > iron-sulfur cluster assembly machinery > mitochondrial ISC system > assembly phase > redox-dependent regulator (BolA4)

Organism: Chenopodium quinoa
Source: MapMan bin assignment (MapMan store resource 546)

Genes assigned to this bin (2):
- aur62001576-ra
- aur62020207-ra

Identifier: 7.11.2.1.8
Parent bin: Coenzyme metabolism > iron-sulfur cluster assembly machinery > mitochondrial ISC system > assembly phase
